Pathway: Chlorocyclohexane and chlorobenzene degradation - Serratia marcescens WW4
KEGG pathway smw00361
Organism: Serratia marcescens WW4 (Prokaryotes > Bacteria > Enterobacteria > Serratia)
Projected from a reference pathway through KEGG orthologs, so not all of it need apply to this organism.
Class: Metabolism > Xenobiotics biodegradation and metabolism

Reactions
- 2,5-Dichloro-carboxymethylenebut-2-en-4-olide => 2,5-Dichloro-4-oxohex-2-enedioate. 2,5-Dichloro-carboxymethylenebut-2-en-4-olide + H2O <=> 2,5-Dichloro-4-oxohex-2-enedioate (R06835, EC 3.1.1.45). Catalysed by carboxymethylenebutenolidase: ysgA (SMWW4_v1c02450).
- cis-2-Chloro-4-carboxymethylenebut-2-en-1,4-olide => 2-Chloromaleylacetate. cis-2-Chloro-4-carboxymethylenebut-2-en-1,4-olide + H2O <=> 2-Chloromaleylacetate (R05511, EC 3.1.1.45). Catalysed by carboxymethylenebutenolidase: ysgA.
- trans-4-Carboxymethylenebut-2-en-4-olide => 2-Maleylacetate. trans-4-Carboxymethylenebut-2-en-4-olide + H2O <=> 2-Maleylacetate (R06838, EC 3.1.1.45). Catalysed by carboxymethylenebutenolidase: ysgA.
- 4-Chlorocatechol => 3-Chloro-cis,cis-muconate. 4-Chlorocatechol + Oxygen <=> 3-Chloro-cis,cis-muconate (R04258, EC 1.13.11.1). Catalysed by catechol 1,2-dioxygenase: catA (SMWW4_v1c30560).
- cis-4-Carboxymethylenebut-2-en-4-olide => 2-Maleylacetate. cis-4-Carboxymethylenebut-2-en-4-olide + H2O <=> 2-Maleylacetate (R03893, EC 3.1.1.45). Catalysed by carboxymethylenebutenolidase: ysgA.
- 3-Chloro-cis,cis-muconate => Protoanemonin. 3-Chloro-cis,cis-muconate <=> Protoanemonin + Hydrochloric acid + CO2 (R05390, EC 5.5.1.1). Catalysed by muconate cycloisomerase: SMWW4_v1c30540.
- Protoanemonin => cis-Acetylacrylate. Protoanemonin + H2O <=> cis-Acetylacrylate (R05510, EC 3.1.1.45). Catalysed by carboxymethylenebutenolidase: ysgA.
- Tetrachlorocatechol => Tetrachloro-cis,cis-muconate. Tetrachlorocatechol + Oxygen <=> Tetrachloro-cis,cis-muconate (R09134, EC 1.13.11.1). Catalysed by catechol 1,2-dioxygenase: catA.
- 2,3,5-Trichlorodienelactone => 2,3,5-Trichloromaleylacetate. 2,3,5-Trichlorodienelactone + H2O <=> 2,3,5-Trichloromaleylacetate (R09136, EC 3.1.1.45). Catalysed by carboxymethylenebutenolidase: ysgA.
